Clusters of the STRING functional association network
Organism: Pseudomonas entomophila L48

Mostly uncharacterized, incl. Protein of unknown function DUF4265: PSEEN_RS21225, PSEEN4577, PSEEN_RS21230, PSEEN4579, PSEEN_RS21235, PSEEN_RS21240, PSEEN_RS26365, PSEEN4583, PSEEN_RS21250, PSEEN_RS21255, PSEEN4587, PSEEN_RS21260
Mixed, incl. Protein of unknown function DUF4265: PSEEN4579, PSEEN_RS21235, PSEEN_RS21240, PSEEN_RS26365, PSEEN4583
Ribonucleoside-diphosphate reductase complex, and Pyrimidine nucleoside triphosphate biosynthetic process: ndk, nrdB, nrdA, tmk, pyrG
Uncharacterized: PSEEN_RS10770, PSEEN_RS10775, PSEEN_RS26935, PSEEN_RS10785, PSEEN_RS10790, PSEEN_RS10795, PSEEN_RS10800, PSEEN_RS10805
Mixed, incl. Protein of unknown function DUF3077: PSEEN_RS16995, PSEEN_RS26700, PSEEN_RS17000, PSEEN_RS17005, PSEEN3690
Uncharacterized: PSEEN_RS21530, PSEEN4654, PSEEN4655, PSEEN_RS26755, PSEEN4657
Mixed, incl. Allosteric enzyme, and glucose-6-phosphate isomerase activity: PSEEN_RS04110, upp, PSEEN_RS04125, PSEEN_RS04130, ccd, PSEEN_RS16625, PSEEN_RS21975
Mixed, incl. Nicotinate and nicotinamide metabolism, and Riboflavin metabolic process: pntB, pntAB, pntAA, coaD, folB, folK, birA, coaX, PSEEN_RS02180, PSEEN_RS02735, PSEEN_RS02740, nrdR, ribD, ribC, ribB/A, ribH, nusB, PSEEN_RS02785, ribA, PSEEN_RS02795, PSEEN_RS02800, ribB, folP, nadC, relA, mazG, folE2, nadK, PSEEN_RS08825, queD, pncB-2, PSEEN_RS09580, PSEEN_RS09585, nudC, cobB-2, folE, panB-2, ribB/A-2, sthA, nadA, PSEEN_RS19060, nadB, panE, coaE, ribF, folK-2, panB, panC, nadD, pncB-1, nadE, cpdA, cyaA, PSEEN_RS24825, dfp, dut, spoT, folE2-2
Mixed, incl. Riboflavin metabolic process, and Cellular modified amino acid biosynthetic process: coaD, folB, folK, birA, coaX, PSEEN_RS02180, PSEEN_RS02735, PSEEN_RS02740, nrdR, ribD, ribC, ribB/A, ribH, nusB, PSEEN_RS02785, ribA, PSEEN_RS02795, PSEEN_RS02800, ribB, folP, relA, mazG, folE2, PSEEN_RS08825, queD, folE, panB-2, ribB/A-2, panE, coaE, ribF, folK-2, panB, panC, cpdA, cyaA, PSEEN_RS24825, dfp, dut, spoT, folE2-2
Mixed, incl. Riboflavin metabolic process, and Tetrahydrofolate biosynthetic process: folB, folK, PSEEN_RS02735, PSEEN_RS02740, nrdR, ribD, ribC, ribB/A, ribH, nusB, PSEEN_RS02785, ribA, PSEEN_RS02795, PSEEN_RS02800, ribB, folP, relA, mazG, folE2, queD, folE, ribB/A-2, ribF, folK-2, cpdA, cyaA, PSEEN_RS24825, spoT, folE2-2
Riboflavin metabolic process, and NusB family: ribD, ribC, ribB/A, ribH, nusB, PSEEN_RS02785, ribA, PSEEN_RS02795, PSEEN_RS02800, ribB, ribB/A-2, ribF, PSEEN_RS24825
Riboflavin biosynthesis: ribD, ribC, ribB/A, ribH, ribB/A-2
Tetrahydrofolate biosynthetic process, and RelA/SpoT: folB, folK, folP, relA, mazG, folE2, queD, folE, folK-2, cpdA, cyaA, spoT, folE2-2
GTP cyclohydrolase I activity, and RelA/SpoT: relA, mazG, folE2, queD, folE, spoT, folE2-2
Pantothenate metabolic process, and Coenzyme A biosynthesis: coaD, birA, coaX, PSEEN_RS02180, PSEEN_RS08825, panB-2, panE, coaE, panB, panC, dfp, dut
Coenzyme A metabolic process, and dUTP metabolic process: coaD, birA, coaX, PSEEN_RS02180, coaE, dfp, dut
Pantothenate biosynthesis: PSEEN_RS08825, panB-2, panE, panB, panC
Nicotinate and nicotinamide metabolism: pntB, pntAB, pntAA, nadK, pncB-2, PSEEN_RS09580, nudC, cobB-2, sthA, PSEEN_RS19060, nadD, pncB-1, nadE
Mixed, incl. NAD(P)+ transhydrogenase activity, and NAD synthase: pntB, pntAB, pntAA, nadK, cobB-2, sthA, nadE
Pyridine nucleotide biosynthesis, and NAD catabolic process: pncB-2, PSEEN_RS09580, nudC, PSEEN_RS19060, nadD, pncB-1
Queuosine metabolic process, and XMP salvage: queA, tgt, PSEEN_RS11705, PSEEN2517, queE, PSEEN_RS11720, guaB, PSEEN_RS11730, PSEEN_RS11735, PSEEN_RS25805, queF, queC, queE-2, queG
Queuosine metabolic process: queE, PSEEN_RS11720, queF, queC, queE-2
Mixed, incl. XMP salvage, and GMP reductase complex: PSEEN_RS11705, PSEEN2517, guaB, PSEEN_RS11730, PSEEN_RS11735, PSEEN_RS25805
Isoprenoid biosynthetic process, and Exodeoxyribonuclease VII complex: dxs, ispA, xseB, ispB, ispE, ispG, ispF, ispD, dxr, xseA, ispH, PSEEN_RS22415, PSEEN_RS22425, PSEEN_RS22430, PSEEN_RS22435, PSEEN_RS22440
Isoprene biosynthesis, and Polyprenyl synthetase: dxs, ispA, xseB, ispB, ispE, ispG, ispF, ispD, dxr, xseA, ispH
glyceraldehyde-3-phosphate metabolic process: ispE, ispG, ispF, ispD, ispH
Mixed, incl. Carbohydrate transport, and Amino sugar and nucleotide sugar metabolism: glmM, PSEEN_RS04320, cra, ptsP, pfkB, fruA, PSEEN_RS05070, rapZ, ptsN, hpf, PSEEN_RS09100, PSEEN_RS09105, PSEEN_RS09110, PSEEN_RS09115, rbsK, rbsD, mtlZ, mtlY, mltD, mltK, mltG, mltF, mltE, mltR, gntR, PSEEN_RS15745, PSEEN_RS20270, nagA, PSEEN_RS20280, nagE, PSEEN_RS20415, PSEEN_RS20420, PSEEN_RS20425, PSEEN_RS20430, fbp, glmS, PSEEN_RS25630, glmU
Mixed, incl. Phosphotransferase system (PTS), and GlmS/FrlB, SIS domain 2: glmM, PSEEN_RS04320, cra, ptsP, pfkB, fruA, PSEEN_RS05070, rapZ, ptsN, hpf, gntR, PSEEN_RS20270, nagA, PSEEN_RS20280, nagE, fbp, glmS, PSEEN_RS25630, glmU
Phosphotransferase system (PTS), and Cytosolic ribosome: ptsP, pfkB, fruA, PSEEN_RS05070, rapZ, ptsN, hpf, gntR, nagE, fbp, PSEEN_RS25630
Phosphotransferase system: ptsP, fruA, PSEEN_RS05070, nagE
Mixed, incl. GlmS/FrlB, SIS domain 2, and Alpha-D-phosphohexomutase superfamily: glmM, PSEEN_RS20270, nagA, PSEEN_RS20280, glmS, glmU
Mixed, incl. Carbohydrate transport, and D-ribose catabolic process: PSEEN_RS09100, PSEEN_RS09105, PSEEN_RS09110, PSEEN_RS09115, rbsK, rbsD, mtlZ, mtlY, mltD, mltK, mltG, mltF, mltE, mltR, PSEEN_RS15745, PSEEN_RS20415, PSEEN_RS20420, PSEEN_RS20425, PSEEN_RS20430
Mixed, incl. ABC transporter, maltose/maltodextrin import, MalK-like, and ABC-type carbohydrate transporter activity: mltK, mltG, mltF, mltE, PSEEN_RS20415, PSEEN_RS20420, PSEEN_RS20425, PSEEN_RS20430
D-ribose catabolic process, and Periplasmic binding protein: PSEEN_RS09100, PSEEN_RS09105, PSEEN_RS09110, rbsK, rbsD
Pentose phosphate pathway, and Glycolysis: gpmA, rpe, tpiA, pykF, PSEEN_RS07780, gnd, zwf-2, PSEEN_RS11255, pgm, PSEEN_RS13685, tal, gap-2, pdxB, eno, eda, pgl, zwf-1, glk, edd, gap-1, pgi, fda, PSEEN_RS23200, PSEEN_RS23205, pgk, epd, tktA, rpiA, PSEEN_RS25330, zwf-3
Pentose phosphate pathway, and Glycolysis: gpmA, tpiA, pykF, PSEEN_RS07780, zwf-2, pgm, PSEEN_RS13685, tal, gap-2, eno, eda, pgl, zwf-1, glk, edd, gap-1, pgi, fda, pgk, tktA, PSEEN_RS25330, zwf-3
Glucose 6-phosphate metabolic process, and Aldose 1-epimerase: zwf-2, pgm, tal, eda, pgl, zwf-1, glk, edd, pgi, tktA, PSEEN_RS25330, zwf-3
Pentose-phosphate shunt, oxidative branch, and Dehydratase family: zwf-2, eda, pgl, zwf-1, glk, edd, zwf-3
Transketolase or transaldolase activity, and Aldose 1-epimerase: pgm, tal, pgi, tktA, PSEEN_RS25330
Glycolysis, and Glyceraldehyde 3-phosphate dehydrogenase, active site: gpmA, tpiA, pykF, PSEEN_RS07780, PSEEN_RS13685, gap-2, eno, gap-1, fda, pgk
